Heme A biosynthesis in Oceanobacillus limi

Class: Porphyrin-containing compound metabolism. Proteins placed by automatic annotation (unreviewed entries).

Sub-pathway: heme A from heme O
Step 1 of 1: heme a synthase (EC 1.17.99.9). Genes: ctaA (SAMN05216389_108113, A0A1I0DCB9)
  Fe(II)-heme o + 2 A + H2O = Fe(II)-heme a + 2 AH2 [RHEA:63388]
